Glycolysis in Rodentibacter heidelbergensis

Class: Carbohydrate degradation. Proteins placed by automatic annotation (unreviewed entries).

Sub-pathway: D-glyceraldehyde 3-phosphate and glycerone phosphate from D-glucose
Step 2 of 4: glucose-6-phosphate isomerase (EC 5.3.1.9). Genes: pgi (BKK48_00915, A0A1V3IBT9)
  alpha-D-glucose 6-phosphate = beta-D-fructose 6-phosphate [RHEA:11816]
Step 3 of 4: 6-phosphofructokinase (EC 2.7.1.11). Genes: pfkA (BKK48_03780, A0A1V3I9Z6)
  beta-D-fructose 6-phosphate + ATP = beta-D-fructose 1,6-bisphosphate + ADP + H(+) [RHEA:16109]
Step 4 of 4: fructose-bisphosphate aldolase (EC 4.1.2.13). Genes: BKK48_02660 (A0A1V3IAM0)
  beta-D-fructose 1,6-bisphosphate = D-glyceraldehyde 3-phosphate + dihydroxyacetone phosphate [RHEA:14729]

Sub-pathway: D-glyceraldehyde 3-phosphate from glycerone phosphate
Step 1 of 1: triose-phosphate isomerase (EC 5.3.1.1). Genes: tpiA (BKK48_04880, A0A1V3I915)
  D-glyceraldehyde 3-phosphate = dihydroxyacetone phosphate [RHEA:18585]

Sub-pathway: pyruvate from D-glyceraldehyde 3-phosphate
Step 2 of 5: phosphoglycerate kinase (EC 2.7.2.3). Genes: pgk (BKK48_02655, A0A1V3IBK9)
  (2R)-3-phosphoglycerate + ATP = (2R)-3-phospho-glyceroyl phosphate + ADP [RHEA:14801]
Step 3 of 5: phosphoglycerate mutase (2,3-diphosphoglycerate-dependent) (EC 5.4.2.11); phosphoglycerate mutase (2,3-diphosphoglycerate-independent) (EC 5.4.2.12). Genes: gpmA (BKK48_04905, A0A1V3I935)
  (2R)-2-phosphoglycerate = (2R)-3-phosphoglycerate [RHEA:15901]
Step 4 of 5: phosphopyruvate hydratase (EC 4.2.1.11). Genes: eno (BKK48_02455, A0A1V3IAJ4)
  (2R)-2-phosphoglycerate = phosphoenolpyruvate + H2O [RHEA:10164]
Step 5 of 5: pyruvate kinase (EC 2.7.1.40). Genes: BKK48_00930 (A0A1V3ICL3)
  pyruvate + ATP = phosphoenolpyruvate + ADP + H(+) [RHEA:18157]
